Pathway: Purine metabolism - Metamycoplasma hominis ATCC 23114
KEGG pathway mho00230
Organism: Metamycoplasma hominis ATCC 23114 (Prokaryotes > Bacteria > Mycoplasmatota > Metamycoplasma)
Projected from a reference pathway through KEGG orthologs, so not all of it need apply to this organism.
Class: Metabolism > Nucleotide metabolism

Reactions:
* Inosine <=> Hypoxanthine. Inosine + Orthophosphate <=> Hypoxanthine + alpha-D-Ribose 1-phosphate (R01863, EC 2.4.2.1). Catalysed by purine-nucleoside phosphorylase: deoD (MHO_3350).
* AMP <=> ADP. ATP + AMP <=> 2 ADP (R00127, EC 2.7.4.3). Catalysed by adenylate kinase: adk (MHO_2780).
* GMP <=> GDP. ATP + GMP <=> ADP + GDP (R00332, EC 2.7.4.8). Catalysed by guanylate kinase: gmk (MHO_4860).
* Guanosine <=> Guanine. Guanosine + Orthophosphate <=> Guanine + alpha-D-Ribose 1-phosphate (R02147, EC 2.4.2.1). Catalysed by purine-nucleoside phosphorylase: deoD.
* D-Ribose 5-phosphate => 5-Phospho-alpha-D-ribose 1-diphosphate. ATP + D-Ribose 5-phosphate <=> AMP + 5-Phospho-alpha-D-ribose 1-diphosphate (R01049, EC 2.7.6.1). Catalysed by ribose-phosphate pyrophosphokinase: prs (MHO_3550).
* 1-(5'-Phosphoribosyl)-5-amino-4-imidazolecarboxamide <=> 5-Amino-4-imidazolecarboxyamide. 1-(5'-Phosphoribosyl)-5-amino-4-imidazolecarboxamide + Diphosphate <=> 5-Amino-4-imidazolecarboxyamide + 5-Phospho-alpha-D-ribose 1-diphosphate (R04378, EC 2.4.2.7). Catalysed by adenine phosphoribosyltransferase: apt (MHO_3680).
* Hypoxanthine => IMP. IMP + Diphosphate <=> Hypoxanthine + 5-Phospho-alpha-D-ribose 1-diphosphate (R01132, EC 2.4.2.8). Catalysed by hypoxanthine phosphoribosyltransferase: hpt (MHO_1940).
* Adenine <=> Deoxyadenosine. Deoxyadenosine + Orthophosphate <=> Adenine + 2-Deoxy-D-ribose 1-phosphate (R02557, EC 2.4.2.1). Catalysed by purine-nucleoside phosphorylase: deoD.
* dAMP <=> dADP. ATP + dAMP <=> ADP + dADP (R01547, EC 2.7.4.3). Catalysed by adenylate kinase: adk.
* Deoxyinosine <=> Hypoxanthine. Deoxyinosine + Orthophosphate <=> Hypoxanthine + 2-Deoxy-D-ribose 1-phosphate (R02748, EC 2.4.2.1). Catalysed by purine-nucleoside phosphorylase: deoD.
* AMP <=> Adenine. AMP + Diphosphate <=> Adenine + 5-Phospho-alpha-D-ribose 1-diphosphate (R00190, EC 2.4.2.7). Catalysed by adenine phosphoribosyltransferase: apt.
* Adenosine <=> Adenine. Adenosine + Orthophosphate <=> Adenine + alpha-D-Ribose 1-phosphate (R01561, EC 2.4.2.1). Catalysed by purine-nucleoside phosphorylase: deoD.
* Xanthine => Xanthosine 5'-phosphate. Xanthosine 5'-phosphate + Diphosphate <=> Xanthine + 5-Phospho-alpha-D-ribose 1-diphosphate (R02142, EC 2.4.2.8). Catalysed by hypoxanthine phosphoribosyltransferase: hpt.
* Xanthosine <=> Xanthine. Xanthosine + Orthophosphate <=> Xanthine + alpha-D-Ribose 1-phosphate (R02297, EC 2.4.2.1). Catalysed by purine-nucleoside phosphorylase: deoD.
* Carbamoyl phosphate => HCO3- + Ammonia. ATP + Ammonia + HCO3- <=> ADP + Carbamoyl phosphate + H2O (R00150, EC 2.7.2.2). Catalysed by carbamate kinase: arcC (MHO_0630).
* P1,P4-Bis(5'-adenosyl)tetraphosphate => ATP. P1,P4-Bis(5'-adenosyl)tetraphosphate + H2O <=> ATP + AMP (R00184, EC 3.6.1.17). Catalysed by bis(5'-nucleosidyl)-tetraphosphatase: MHO_0930.
* Guanine => GMP. GMP + Diphosphate <=> Guanine + 5-Phospho-alpha-D-ribose 1-diphosphate (R01229, EC 2.4.2.8). Catalysed by hypoxanthine phosphoribosyltransferase: hpt.
* dGMP <=> dGDP. ATP + dGMP <=> ADP + dGDP (R02090, EC 2.7.4.8). Catalysed by guanylate kinase: gmk.
* dZMP => dZDP. dZMP + ATP <=> dZDP + ADP (R12852, EC 2.7.4.8). Catalysed by guanylate kinase: gmk.
* Deoxyguanosine <=> Guanine. Deoxyguanosine + Orthophosphate <=> Guanine + 2-Deoxy-D-ribose 1-phosphate (R01969, EC 2.4.2.1). Catalysed by purine-nucleoside phosphorylase: deoD.
* GTP => P1,P4-Bis(5'-guanosyl) tetraphosphate. P1,P4-Bis(5'-guanosyl) tetraphosphate + H2O <=> GTP + GMP (R01232, EC 3.6.1.17). Catalysed by bis(5'-nucleosidyl)-tetraphosphatase: MHO_0930.
* alpha-D-Ribose 1-phosphate <=> D-Ribose 5-phosphate (R01057, EC 5.4.2.7). Catalysed by phosphopentomutase: deoB (MHO_4170).
* P1,P4-Bis(5'-xanthosyl) tetraphosphate => XTP. P1,P4-Bis(5'-xanthosyl) tetraphosphate + H2O <=> XTP + Xanthosine 5'-phosphate (R02805, EC 3.6.1.17). Catalysed by bis(5'-nucleosidyl)-tetraphosphatase: MHO_0930.
* 2',3'-Cyclic AMP => 3'-AMP. 2',3'-Cyclic AMP + H2O <=> 3'-AMP (R03537, EC 3.1.4.16). Catalysed by 2',3'-cyclic-nucleotide 2'-phosphodiesterase: MHO_1200.
* 2',3'-Cyclic GMP => Guanosine 3'-phosphate. 2',3'-Cyclic GMP + H2O <=> Guanosine 3'-phosphate (R05135, EC 3.1.4.16). Catalysed by 2',3'-cyclic-nucleotide 2'-phosphodiesterase: MHO_1200.

Modules complete in this genome:
* PRPP biosynthesis, ribose-5P => PRPP (M00005)
